Glycosylphosphatidylinositol (GPI)-anchor biosynthesis - Quillaja saponaria (soapbark tree)
KEGG pathway qsa00563
Organism: Quillaja saponaria (soapbark tree) (Eukaryotes > Plants > Eudicots > Quillaja family)
Derived from the reference map by orthology, which does not show that the pathway is active here.
Class: Metabolism > Glycan biosynthesis and metabolism

Cell surface proteins can be attached to the cell membrane via the glycolipid structure called glycosylphosphatidylinositol (GPI) anchor. Hundreds of GPI-anchored proteins have been identified in many eukaryotes ranging from protozoa and fungi to mammals. All protein-linked GPI anchors share a common core structure, characterized by the substructure Man (a1-4) GlcN (a1-6) myo-inositol-1P-lipid. Biosynthesis of GPI anchors proceeds in three stages: (i) preassembly of a GPI precursor in the ER membrane, (ii) attachment of the GPI to the C-terminus of a newly synthesized protein in the lumen of the ER, and (iii) lipid remodeling and/or carbohydrate side-chain modifications in the ER and the Golgi. Defects of GPI anchor biosynthesis gene result in a genetic disorder, paroxysmal nocturnal hemoglobinuria.

## GPI-anchor biosynthesis, core oligosaccharide (module M00065, complete in this genome)
1) 1-Phosphatidyl-D-myo-inositol => (GlcNAc)1 (Ino-P)1. UDP-N-acetyl-D-glucosamine + 1-Phosphatidyl-D-myo-inositol <=> UDP + G00143 (R05916, EC 2.4.1.198). Catalysed by phosphatidylinositol N-acetylglucosaminyltransferase subunit A: O6P43_028402; phosphatidylinositol N-acetylglucosaminyltransferase subunit H: O6P43_024960, O6P43_033510; phosphatidylinositol N-acetylglucosaminyltransferase subunit C: O6P43_013566, O6P43_013572, O6P43_013575, O6P43_021293; phosphatidylinositol N-acetylglucosaminyltransferase subunit Q: O6P43_006446; phosphatidylinositol N-acetylglucosaminyltransferase subunit P: O6P43_017977, O6P43_027925; dolichol phosphate-mannose biosynthesis regulatory protein: O6P43_025122, O6P43_033351; phosphatidylinositol N-acetylglucosaminyltransferase subunit Y: O6P43_012862.
2) (GlcNAc)1 (Ino-P)1 => (GlcN)1 (Ino-P)1. G00143 + H2O <=> G00144 + Acetate (R05917, EC 3.5.1.89). Catalysed by N-acetylglucosaminylphosphatidylinositol deacetylase: O6P43_008445, O6P43_031115.
3) (GlcN)1 (Ino-P)1 => (GlcN)1 (Ino(acyl)-P)1. G00144 + Palmitoyl-CoA <=> G00145 + CoA (R05918, EC 2.3.-.-). Catalysed by glucosaminylphosphatidylinositol acyltransferase: O6P43_025147, O6P43_033330.
4) (GlcN)1 (Ino(acyl)-P)1 => (GlcN)1 (Ino(acyl)-P)1 (Man)1. Dolichyl phosphate D-mannose + G00145 <=> Dolichyl phosphate + G00146 (R05919, EC 2.4.1.-). Catalysed by GPI mannosyltransferase 1 subunit M: O6P43_029727; GPI mannosyltransferase 1 subunit X: O6P43_033346.
5) (GlcN)1 (Ino(acyl)-P)1 (Man)1 <=> (GlcN)1 (Ino(acyl)-P)1 (Man)2. G00146 + Dolichyl phosphate D-mannose <=> G13128 + Dolichyl phosphate (R12350, EC 2.4.1.-). Catalysed by GPI mannosyltransferase 2: O6P43_003811.
6) (GlcN)1 (Ino(acyl)-P)1 (Man)2 <=> (GlcN)1 (Ino(acyl)-P)1 (Man)2 (EtN)1 (P)1. G13128 + Phosphatidylethanolamine <=> G00148 + 1,2-Diacyl-sn-glycerol (R12351, EC 2.7.-.-). Catalysed by GPI ethanolamine phosphate transferase 1: O6P43_009009.
7) (GlcN)1 (Ino(acyl)-P)1 (Man)2 (EtN)1 (P)1 => (GlcN)1 (Ino(acyl)-P)1 (Man)3 (EtN)1 (P)1. Dolichyl phosphate D-mannose + G00148 <=> Dolichyl phosphate + G00149 (R05922, EC 2.4.1.-). Catalysed by GPI mannosyltransferase 3: O6P43_022260.
8) (GlcN)1 (Ino(acyl)-P)1 (Man)3 (EtN)1 (P)1 => (GlcN)1 (Ino(acyl)-P)1 (Man)3 (EtN)2 (P)2. Phosphatidylethanolamine + G00149 <=> 1,2-Diacyl-sn-glycerol + G13044 (R08107, EC 2.7.-.-). Catalysed by GPI ethanolamine phosphate transferase 2/3 subunit F: O6P43_027962; GPI ethanolamine phosphate transferase 3 subunit O: O6P43_003766.
9) (GlcN)1 (Ino(acyl)-P)1 (Man)3 (EtN)2 (P)2 => (GlcN)1 (Ino(acyl)-P)1 (Man)3 (EtN)3 (P)3. Phosphatidylethanolamine + G13044 <=> 1,2-Diacyl-sn-glycerol + G13152 (R12702, EC 2.7.-.-). Catalysed by GPI ethanolamine phosphate transferase 2/3 subunit F: O6P43_027962; ethanolamine phosphate transferase 2 subunit G: O6P43_025219.

## GPI-anchor remodeling (module M00983, partly present)
1) C22970 => C22971. C22970 + H2O <=> C22971 + Hexadecanoic acid (R13398, EC 3.-.-.-). Catalysed by GPI inositol-deacylase: O6P43_004760.
2) C22971 => C22963. C22971 + H2O <=> C22963 + Ethanolamine phosphate (R13399, EC 3.1.-.-). Catalysed by ethanolamine phosphate phosphodiesterase: O6P43_018491, O6P43_019671.
3) C22963 => C22964. C22963 + H2O <=> C22964 + Unsaturated fatty acid (R13394, EC 3.1.1.-). Catalysed by post-GPI attachment to proteins factor 3: O6P43_001191, O6P43_005536, O6P43_008273.
4) C22964 => C22965. Reaction R13396. No gene is listed for this step.

## Further reactions
- (GlcN)1 (Ino(acyl)-P)1 (Man)4 (EtN)1 (P)1 + Phosphatidylethanolamine => (GlcN)1 (Ino(acyl)-P)1 (Man)4 (EtN)2 (P)2. Phosphatidylethanolamine + G00140 <=> 1,2-Diacyl-sn-glycerol + G00141 (R05923, EC 2.7.-.-). Catalysed by GPI ethanolamine phosphate transferase 2/3 subunit F: O6P43_027962; GPI ethanolamine phosphate transferase 3 subunit O: O6P43_003766.
- (GlcN)1 (Ino(acyl)-P)1 (Man)4 (EtN)2 (P)2 + Phosphatidylethanolamine => (GlcN)1 (Ino(acyl)-P)1 (Man)4 (EtN)3 (P)3. Phosphatidylethanolamine + G00141 <=> 1,2-Diacyl-sn-glycerol + G00151 (R05924, EC 2.7.-.-). Catalysed by GPI ethanolamine phosphate transferase 2/3 subunit F: O6P43_027962; ethanolamine phosphate transferase 2 subunit G: O6P43_025219.
- C22972 => Hexadecanoic acid + C22966. C22972 + H2O <=> C22966 + Hexadecanoic acid (R12687, EC 3.-.-.-). Catalysed by GPI inositol-deacylase: O6P43_004760.

## Other genes on the map
- O6P43_008915: Glycosylphosphatidylinositol anchor attachment 1 protein [K05289]
- O6P43_013751: GPI-anchor transamidase [K05290]
- O6P43_021119: GPI-anchor transamidase-like protein [K05290]
- O6P43_016874: GPI transamidase component PIG-S, related protein [K05291]
- O6P43_026652: GPI transamidase component PIG-S, related protein [K05291]
- O6P43_016871: GPI transamidase component PIG-T [K05292]
- O6P43_026648: GPI transamidase component PIG-T [K05292]
- O6P43_026076: Phosphatidylinositol glycan anchor biosynthesis class U [K05293]

## Modules complete in this genome
- GPI-anchor biosynthesis, core oligosaccharide (M00065)
